Pathway: ATP-dependent chromatin remodeling - Trichomycterus rosablanca
KEGG pathway trn03082
Organism: Trichomycterus rosablanca (Eukaryotes > Animals > Fishes > Siluriformes)
Derived from the reference map by orthology, which does not show that the pathway is active here.
Class: Genetic Information Processing > Chromosome

## Genes
* pole3 (134303389): DNA polymerase epsilon subunit 3 [K02326; EC 2.7.7.7]
* ruvbl1 (134317169): RuvB-like protein 1 [K04499; EC 5.6.2.4]
* uchl5 (134331064): ubiquitin carboxyl-terminal hydrolase L5 [K05610; EC 3.4.19.12]
* actb1 (134329436): actin beta/gamma 1 [K05692]
* actb2 (134331361): actin beta/gamma 1 [K05692]
* hdac1 (134304095): histone deacetylase 1/2 [K06067; EC 3.5.1.98]
* trrap (134321420): transformation/transcription domain-associated protein [K08874]
* yy1b (134320710): transcription factor YY [K09201]
* yy1a (134325356): transcription factor YY [K09201]
* rbbp4 (134309119): histone-binding protein RBBP4 [K10752]
* rbbp7 (134331168): histone-binding protein RBBP4 [K10752]
* 134304813: histone H2A-like [K11251]
* 134305866: histone H2A-like [K11251]
* 134315255: histone H2A-like [K11251]
* 134328250: histone H2A-like [K11251]
* 134328967: histone H2A-like [K11251]
* 134328976: histone H2A [K11251]
* kat5b (134303160): histone acetyltransferase HTATIP [K11304; EC 2.3.1.48]
* ep400 (134318447): E1A-binding protein p400 [K11320; EC 5.6.2.-]
* brd8b (134303930): bromodomain-containing protein 8 [K11321]
* epc1b (134302315): enhancer of polycomb-like protein [K11322]
* epc1a (134321292): enhancer of polycomb-like protein [K11322]
* epc2 (134324373): enhancer of polycomb-like protein [K11322]
* dmap1 (134318097): DNA methyltransferase 1-associated protein 1 [K11324]
* ruvbl2 (134303336): RuvB-like protein 2 [K11338; EC 5.6.2.3]
* morf4l1 (134323217): mortality factor 4-like protein 1 [K11339]
* actl6a (134316197): actin-like protein 6A [K11340]
* yeats4 (134316832): YEATS domain-containing protein 4 [K11341]
* mrgbp (134333465): MRG-binding protein [K11343]
* meaf6 (134318957): chromatin modification-related protein EAF6 [K11344]
* mbd2 (134303456): methyl-CpG-binding domain protein 2 [K11590]
* mbd3a (134302402): methyl-CpG-binding domain protein 3a isoform X1 [K11591]
* smarca4a (134300218): SWI/SNF-related matrix-associated actin-dependent regulator of chromatin subfamily A member 2/4 [K11647; EC 5.6.2.-]
* 134317104: SWI/SNF-related matrix-associated actin-dependent regulator of chromatin subfamily A member 2/4 [K11647; EC 5.6.2.-]
* smarca2 (134335618): SWI/SNF-related matrix-associated actin-dependent regulator of chromatin subfamily A member 2/4 [K11647; EC 5.6.2.-]
* 134330141: SWI/SNF-related matrix-associated actin-dependent regulator of chromatin subfamily B member 1 [K11648]
* smarcc1a (134301367): SWI/SNF-related matrix-associated actin-dependent regulator of chromatin subfamily C [K11649]
* smarcc2 (134317192): SWI/SNF-related matrix-associated actin-dependent regulator of chromatin subfamily C [K11649]
* smarcc1b (134330670): SWI/SNF-related matrix-associated actin-dependent regulator of chromatin subfamily C [K11649]
* smarcd1 (134301834): SWI/SNF-related matrix-associated actin-dependent regulator of chromatin subfamily D [K11650]
* smarcd3a (134311352): SWI/SNF-related matrix-associated actin-dependent regulator of chromatin subfamily D [K11650]
* smarcd3b (134312232): SWI/SNF-related matrix-associated actin-dependent regulator of chromatin subfamily D [K11650]
* smarcd2 (134321472): SWI/SNF-related matrix-associated actin-dependent regulator of chromatin subfamily D [K11650]
* smarce1 (134336333): SWI/SNF-related matrix-associated actin-dependent regulator of chromatin subfamily E member 1 [K11651]
* actl6b (134333411): actin-like protein 6B [K11652]
* arid1aa (134309908): AT-rich interactive domain-containing protein 1 [K11653]
* arid1b (134320370): AT-rich interactive domain-containing protein 1 [K11653]
* 134324986: AT-rich interactive domain-containing protein 1 [K11653]
* arid1ab (134330464): AT-rich interactive domain-containing protein 1 [K11653]
* smarca5 (134314623): SWI/SNF-related matrix-associated actin-dependent regulator of chromatin subfamily A member 5 [K11654; EC 5.6.2.-]
* baz1a (134325209): bromodomain adjacent to zinc finger domain protein 1A [K11655]
* chrac1 (134308189): chromatin accessibility complex protein 1 [K11656]
* rsf1a (134323563): remodeling and spacing factor 1 [K11657]
* rsf1b.1 (134332201): remodeling and spacing factor 1 [K11657]
* baz1b (134322887): bromodomain adjacent to zinc finger domain protein 1B [K11658]
* mta2 (134312256): metastasis-associated protein MTA [K11660]
* mta3 (134321240): metastasis-associated protein MTA [K11660]
* mta1 (134324993): metastasis-associated protein MTA [K11660]
* srcap (134321373): helicase SRCAP/SWR1 [K11661; EC 5.6.2.-]
* actr6 (134319044): actin-related protein 6 [K11662]
* znhit1 (134302991): zinc finger HIT domain-containing protein 1 [K11663]
* ino80 (134320766): chromatin-remodeling ATPase INO80 [K11665; EC 5.6.2.-]
* ino80c (134300966): INO80 complex subunit C [K11667]
* ino80db (134317027): INO80 complex subunit D [K11668]
* ino80da (134324223): INO80 complex subunit D [K11668]
* ino80e (134310317): INO80 complex subunit E [K11669]
* nfrkb (134330709): nuclear factor related to kappa-B-binding protein [K11671]
* actr5 (134318509): actin-related protein 5 [K11672]
* actr8 (134317842): actin-related protein 8 [K11673]
* mcrs1 (134301578): microspherule protein 1 [K11674]
* smarca1 (134303138): SWI/SNF-related matrix-associated actin-dependent regulator of chromatin subfamily A member 1 [K11727; EC 5.6.2.-]
* pbrm1 (134301475): protein polybromo-1 [K11757]
* pbrm1l (134316900): protein polybromo-1 [K11757]
* arid2 (134312173): AT-rich interactive domain-containing protein 2 [K11765]
* dpf2 (134303088): zinc finger protein ubi-d4 [K13196]
* dpf2l (134318989): zinc finger protein ubi-d4 [K13196]
* ss18 (134312455): protein SSXT [K15623]
* 134333224: protein SSXT [K15623]
* brd9 (134301342): bromodomain-containing protein 9 [K22184]
* phf10 (134315032): BRG1-associated factor 45A [K22197]
* dpf3 (134320771): zinc finger protein neuro-d4/cer-d4 [K22198]
* 134325654: zinc finger protein neuro-d4/cer-d4 [K22198]
* dpf1 (134334198): zinc finger protein neuro-d4/cer-d4 [K22198]
* 134302755: transcriptional repressor p66 [K23194]
* gatad2b (134308148): transcriptional repressor p66 [K23194]
* 134310763: transcriptional repressor p66 [K23194]
* gatad2ab (134331600): transcriptional repressor p66 [K23194]
* phf6 (134319342): PHD finger protein 6 [K23310]
* bcl7bb (134323362): B-cell CLL/lymphoma 7 protein [K25605]
* bcl7ba (134332490): B-cell CLL/lymphoma 7 protein [K25605]
* bcl7a (134335059): B-cell CLL/lymphoma 7 protein [K25605]
* bicra (134323676): BRD4-interacting chromatin-remodeling complex-associated protein [K25612]
* 134319545: cat eye syndrome critical region protein 2 [K25830]
* 134332368: cyclin-dependent kinase 2-associated protein 1 [K26454]
